Protein export - Dermabacter hominis
KEGG pathway dhm03060
Organism: Dermabacter hominis (Prokaryotes > Bacteria > Actinomycetota > Dermabacter)
Genes are placed on KEGG's reference pathway by orthology. The organism may not use every step.
Class: Genetic Information Processing > Folding, sorting and degradation

The protein export is the active transport of proteins from the cytoplasm to the exterior of the cell, or to the periplasmic compartment in Gram-negative bacteria. The sec dependent pathway is the general protein export system that transports newly synthesized proteins into or across the cell membrane. The translocation channel is formed from a conserved trimeric membrane protein complex, called the Sec61/SecY complex. The twin-arginine translocation (Tat) pathway is another protein transport system that transports folded proteins in bacteria, archaea, and chloroplasts. Many Tat systems comprise three functionally different membrane proteins, TatA, TatB, and TatC, but TatA and TatE seem to have overlapping functions, with TatA having by far the more important role.

## Genes
* secY (CYJ49_003265): preprotein translocase subunit SecY [K03076]
* secE (CYJ49_003490): preprotein translocase subunit SecE [K03073]
* secG (CYJ49_000485): preprotein translocase subunit SecG [K03075]
* secD (CYJ49_001355): protein translocase subunit SecD [K03072]
* secF (CYJ49_001350): protein translocase subunit SecF [K03074]
* yajC (CYJ49_001360): preprotein translocase subunit YajC [K03210]
* yidC (CYJ49_006120): membrane protein insertase YidC [K03217]
* secA (CYJ49_009155): preprotein translocase subunit SecA [K03070; EC 7.4.2.8]
* ffh (CYJ49_008225): signal recognition particle protein [K03106; EC 3.6.5.4]
* ffs (CYJ49_004720): signal recognition particle sRNA small type [K01983]
* ftsY (CYJ49_008220): signal recognition particle-docking protein FtsY [K03110]
* tatA (CYJ49_000715): twin-arginine translocase TatA/TatE family subunit [K03116]
* CYJ49_002530: translocase [K03117]
* tatC (CYJ49_000710): twin-arginine translocase subunit TatC [K03118]
* lepB (CYJ49_008270): signal peptidase I [K03100; EC 3.4.21.89]
* lepB (CYJ49_008275): signal peptidase I [K03100; EC 3.4.21.89]
* lspA (CYJ49_008685): signal peptidase II [K03101; EC 3.4.23.36]
